Organism: Kangsaoukella pontilimi. Proteins placed by automatic annotation (unreviewed entries).

Sub-pathway: L-tryptophan from chorismate
Step 1 of 5: anthranilate synthase (EC 4.1.3.27). Genes: trpE (GQ651_03700, A0A7C9IRH6)
  chorismate + L-glutamine = anthranilate + pyruvate + L-glutamate + H(+) [RHEA:21732]
Step 2 of 5: anthranilate phosphoribosyltransferase (EC 2.4.2.18). Genes: trpD (GQ651_03365, A0A7C9MYM8)
  N-(5-phospho-beta-D-ribosyl)anthranilate + diphosphate = 5-phospho-alpha-D-ribose 1-diphosphate + anthranilate [RHEA:11768]
Step 3 of 5: phosphoribosylanthranilate isomerase (EC 5.3.1.24). Genes: trpF (GQ651_15125, A0A7C9N272)
  N-(5-phospho-beta-D-ribosyl)anthranilate = 1-(2-carboxyphenylamino)-1-deoxy-D-ribulose 5-phosphate [RHEA:21540]
Step 4 of 5: indole-3-glycerol-phosphate synthase (EC 4.1.1.48). Genes: trpC (GQ651_03350, A0A7C9MIF5)
  1-(2-carboxyphenylamino)-1-deoxy-D-ribulose 5-phosphate + H(+) = (1S,2R)-1-C-(indol-3-yl)glycerol 3-phosphate + CO2 + H2O [RHEA:23476]
Step 5 of 5: tryptophan synthase (EC 4.2.1.20). Genes: trpA (GQ651_15155, A0A7C9IHS4), trpB (GQ651_12275, A0A7C9IRD3)
  (1S,2R)-1-C-(indol-3-yl)glycerol 3-phosphate + L-serine = D-glyceraldehyde 3-phosphate + L-tryptophan + H2O [RHEA:10532]

Pathway: L-tryptophan biosynthesis (amino-acid biosynthesis) in Kangsaoukella pontilimi.
